L-threonine biosynthesis in Sphingomonas jatrophae

Class: Amino-acid biosynthesis. Proteins placed by automatic annotation (unreviewed entries).

Sub-pathway: L-threonine from L-aspartate
Step 1 of 5: aspartate kinase (EC 2.7.2.4). Genes: SAMN05192580_2218 (A0A1I6L341)
  L-aspartate + ATP = 4-phospho-L-aspartate + ADP [RHEA:23776]
Step 2 of 5: aspartate-semialdehyde dehydrogenase (EC 1.2.1.11). Genes: asd (SAMN05192580_1988, A0A1I6KZL8)
  L-aspartate 4-semialdehyde + phosphate + NADP(+) = 4-phospho-L-aspartate + NADPH + H(+) [RHEA:24284]
Step 4 of 5: homoserine kinase (EC 2.7.1.39). Genes: thrB (SAMN05192580_2258, A0A1I6L438)
  L-homoserine + ATP = O-phospho-L-homoserine + ADP + H(+) [RHEA:13985]
Step 5 of 5: threonine synthase (EC 4.2.3.1). Genes: SAMN05192580_2642 (A0A1I6LEE8)
  O-phospho-L-homoserine + H2O = L-threonine + phosphate [RHEA:10840]

Not placed at a step:
Other members. Genes: SAMN05192580_1940 (A0A1I6KYV7)
